congenital disorder of glycosylation Ic
Mus musculus, Rat Genome Database disease ontology annotations

A congenital disorder of glycosylation I that is characterized by psychomotor retardation with delayed walking and speech, hypotonia, seizures, and sometimes protein-losing enteropathy and has material basis in homozygous or compound heterozygous mutation in the ALG6 gene on chromosome 1p31.

Identifier: DOID:0080555
Synonyms: ALG6-CONGENITAL DISORDER OF GLYCOSYLATION 1C; ALG6-RELATED CONDITION; carbohydrate-deficient glycoprotein syndrome type I, with deficient glycosylation of dolichol-linked oligosaccharide; carbohydrate-deficient glycoprotein syndrome type V; CDG1C; CDG Ic
Parent terms: is a congenital disorder of glycosylation type I; is a autosomal recessive disease
Evidence codes: ISO sequence orthology

Genes annotated directly (1):
- Alg6 (ALG6 alpha-1,3-glucosyltransferase): ISO from CTD; ISO from OMIM; ISO from ClinVar PMID:10359825
